Organism: Vanilla planifolia
Source: MapMan bin assignment (PLAZA 5.0)

Genes assigned to this bin (6):
HPP92_018151 HPP92_015399 HPP92_019825 HPP92_019826 HPP92_026997 HPP92_018119

MapMan bin: Protein homeostasis > ubiquitin-proteasome system > membrane-associated protein degradation > ER-associated protein degradation (ERAD) > HRD1 E3 ubiquitin ligase complex > E2 ubiquitin-conjugating component Ubc7/13/14
Identifier: 19.2.4.2.1.2
Parent bin: Protein homeostasis > ubiquitin-proteasome system > membrane-associated protein degradation > ER-associated protein degradation (ERAD) > HRD1 E3 ubiquitin ligase complex
